Organism: Planosporangium flavigriseum. Proteins placed by automatic annotation (unreviewed entries).

Member: phosphate acyltransferase (EC 2.3.1.274). Genes: plsX (Pfl04_14340, A0A8J3LTJ3)
  a fatty acyl-[ACP] + phosphate = an acyl phosphate + holo-[ACP] [RHEA:42292]
Other members. Genes: pgsA_1 (Pfl04_00500, A0A8J3LQ07), pgsA_2 (Pfl04_13300, A0A8J3PMH3)

Pathway: phospholipid metabolism (lipid metabolism) in Planosporangium flavigriseum.
